A KEGG organism pathway
Organism: Macaca nemestrina (pig-tailed macaque) (Eukaryotes > Animals > Mammals > Primates)
The steps and any description are KEGG's general ones. This genome's genes are matched to them by orthology.

Interactions and regulation (reference wiring, genes placed by orthology):
Key: -> activation, -| inhibition, => induced expression, =| repressed expression, --- binding, -+- dissociation, ..> indirect effect, -/- lost interaction, ... state change.
GRM7 -> GNAI1 group (GNAI1, GNAI3, GNAI2, GNAO1, GNB1, GNB2, GNB3, GNB4, GNB5, GNG2, GNG3, GNG4, GNG5, GNG7, GNG8, GNG10, GNG11, GNG12, GNG13, GNGT1, GNGT2, 105463427 [GNG5])
GNAI1 group -> KCNJ3
GNAI1 group -| ADCY1 group (ADCY1, ADCY2, ADCY3, ADCY4, ADCY5, ADCY6, ADCY7, ADCY8, ADCY9); CACNA1A
ADCY1 group -> 3',5'-Cyclic AMP
3',5'-Cyclic AMP -> PRKACB/PRKACG/PRKACA
KCNJ3 -| CACNA1A
LZTS3 --- SHANK2/SHANK3/SHANK1
SHANK2/SHANK3/SHANK1 --- HOMER1/HOMER3/HOMER2
HOMER1/HOMER3/HOMER2 --- HOMER1/HOMER3/HOMER2
HOMER1/HOMER3/HOMER2 --- GRM1/GRM5
GRM1/GRM5 -> GRIN1 group (GRIN1, GRIN2A, GRIN2B, GRIN2C, GRIN2D, GRIN3A, GRIN3B); TRPC1; GNAQ; 105470577 [GNAS]/105470579 [GNAS]
GRM1/GRM5 --- HOMER1/HOMER3/HOMER2
GRM1/GRM5 --- NCDN
GRIN1 group --- DLG4
DLG4 --- DLGAP1
DLGAP1 --- SHANK2/SHANK3/SHANK1
105470577 [GNAS]/105470579 [GNAS] -> ADCY1 group
ADCY1 group -> L-Glutamine
L-Glutamine -> PRKACB/PRKACG/PRKACA
GNAQ -> PLCB3 group (PLCB3, PLCB4, PLCB1, PLCB2)
PLCB3 group -> D-myo-Inositol 1,4,5-trisphosphate; Diacylglycerol
Diacylglycerol -> PRKCA/PRKCB/PRKCG
PRKCA/PRKCB/PRKCG -> PLA2G4C group (PLA2G4C, PLA2G4A, PLA2G4F, PLA2G4D, PLA2G4E, PLA2G4B); PLD1/PLD2; MAPK1/MAPK3
D-myo-Inositol 1,4,5-trisphosphate -> ITPR1/ITPR2/ITPR3
HOMER1/HOMER3/HOMER2 --- ITPR1/ITPR2/ITPR3
PPP3CB group (PPP3CB, PPP3CC, PPP3CA, PPP3R1, PPP3R2) -> GRM1/GRM5
L-Glutamate -> GRM5; GRM3; GRM4/GRM8; GRM2/GRM3; GRIK1 group (GRIK1, GRIK2, GRIK3, GRIK4, GRIK5); GRIA1 group (GRIA1, GRIA2, GRIA3, GRIA4); GRIN1 group; GRM1/GRM5; GRM4/GRM6; GRM7/GRM8
GRM2/GRM3 -> GNAI1 group; GRK2/GRK3
GRM4/GRM8 -> GNAI1 group
GRM2/GRM3 -> GNAI3 group (GNAI1, GNAI3, GNAI2, GNAO1)
GNAI3 group -| ADCY1 group
GRM7/GRM8 -> GNAI3 group
GRM4/GRM6 -> GNAI3 group
Calcium cation -> PRKCA/PRKCB/PRKCG

Genes:
GRK2 (105469669): beta-adrenergic receptor kinase 1 isoform X1 [K00910; EC 2.7.11.15]
GRK3 (105495703): beta-adrenergic receptor kinase 2 isoform X1 [K00910; EC 2.7.11.15]
PLD1 (105465688): LOW QUALITY PROTEIN: phospholipase D1 [K01115; EC 3.1.4.4]
PLD2 (105472332): phospholipase D2 isoform X2 [K01115; EC 3.1.4.4]
GLS (105468205): glutaminase kidney isoform, mitochondrial isoform X1 [K01425; EC 3.5.1.2]
GLS2 (105474135): glutaminase liver isoform, mitochondrial isoform X1 [K01425; EC 3.5.1.2]
GLUL (105484548): glutamine synthetase [K01915; EC 6.3.1.2]
PRKCA (105469029): protein kinase C alpha type isoform X1 [K02677; EC 2.7.11.13]
CACNA1A (105499905): voltage-dependent calcium channel P/Q type alpha-1A [K04344]
PRKACB (105482741): cAMP-dependent protein kinase catalytic subunit beta isoform X1 [K04345; EC 2.7.11.11]
PRKACG (105491778): cAMP-dependent protein kinase catalytic subunit gamma [K04345; EC 2.7.11.11]
PRKACA (105498103): cAMP-dependent protein kinase catalytic subunit alpha isoform X1 [K04345; EC 2.7.11.11]
GNG12 (105498434): guanine nucleotide-binding protein G(I)/G(S)/G(O) subunit gamma-12 [K04347]
PPP3CB (105466019): serine/threonine-protein phosphatase 2B catalytic subunit beta isoform isoform X1 [K04348; EC 3.1.3.16]
PPP3CC (105482080): serine/threonine-protein phosphatase 2B catalytic subunit gamma isoform isoform X1 [K04348; EC 3.1.3.16]
PPP3CA (105486352): serine/threonine-protein phosphatase 2B catalytic subunit alpha isoform isoform X1 [K04348; EC 3.1.3.16]
MAPK1 (105480656): LOW QUALITY PROTEIN: mitogen-activated protein kinase 1 [K04371; EC 2.7.11.24]
MAPK3 (105482882): mitogen-activated protein kinase 3 [K04371; EC 2.7.11.24]
GNAO1 (105494072): guanine nucleotide-binding protein G(o) subunit alpha isoform X1 [K04534]
GNB1 (105496719): guanine nucleotide-binding protein G(I)/G(S)/G(T) subunit beta-1 [K04536]
GNB2 (105497010): guanine nucleotide-binding protein G(I)/G(S)/G(T) subunit beta-2 [K04537]
GNB4 (105489969): guanine nucleotide-binding protein subunit beta-4 [K04538]
GNB5 (105490201): guanine nucleotide-binding protein subunit beta-5 [K04539]
GNG3 (105469457): guanine nucleotide-binding protein G(I)/G(S)/G(O) subunit gamma-3 isoform X1 [K04540]
GNG4 (105474606): guanine nucleotide-binding protein G(I)/G(S)/G(O) subunit gamma-4 [K04541]
105463427: guanine nucleotide-binding protein G(I)/G(S)/G(O) subunit gamma-5 [K04542]
GNG5 (112426886): guanine nucleotide-binding protein G(I)/G(S)/G(O) subunit gamma-5 [K04542]
GNG7 (105485776): guanine nucleotide-binding protein G(I)/G(S)/G(O) subunit gamma-7 [K04543]
GNG8 (105478587): guanine nucleotide-binding protein G(I)/G(S)/G(O) subunit gamma-8 [K04544]
GNG10 (105481072): guanine nucleotide-binding protein G(I)/G(S)/G(O) subunit gamma-10 [K04545]
GNG11 (105475520): guanine nucleotide-binding protein G(I)/G(S)/G(O) subunit gamma-11 [K04546]
GNG13 (112427422): guanine nucleotide-binding protein G(I)/G(S)/G(O) subunit gamma-13 [K04547]
GNGT1 (105475518): guanine nucleotide-binding protein G(T) subunit gamma-T1 [K04548]
GNGT2 (105472342): guanine nucleotide-binding protein G(I)/G(S)/G(O) subunit gamma-T2 [K04549]
GRM1 (105488979): metabotropic glutamate receptor 1 [K04603]
GRM5 (105468894): metabotropic glutamate receptor 5 [K04604]
GRM2 (105480509): metabotropic glutamate receptor 2 [K04605]
GRM3 (105475430): metabotropic glutamate receptor 3 [K04606]
GRM4 (105474476): metabotropic glutamate receptor 4 [K04607]
GRM6 (105484014): metabotropic glutamate receptor 6 [K04608]
GRM7 (105477634): metabotropic glutamate receptor 7 [K04609]
GRM8 (105474850): metabotropic glutamate receptor 8 [K04610]
GNAI1 (105475385): guanine nucleotide-binding protein G(i) subunit alpha-1 isoform X1 [K04630]
GNAI3 (105479273): LOW QUALITY PROTEIN: guanine nucleotide-binding protein G(k) subunit alpha [K04630]
GNAI2 (105480474): guanine nucleotide-binding protein G(i) subunit alpha-2 isoform X1 [K04630]
105470577: guanine nucleotide-binding protein G(s) subunit alpha isoforms XLas isoform X1 [K04632]
105470579: neuroendocrine secretory protein 55 [K04632]
GNAQ (105498714): guanine nucleotide-binding protein G(q) subunit alpha [K04634]
CACNA1C (105484109): voltage-dependent L-type calcium channel subunit alpha-1C isoform X2 [K04850]
CACNA1D (105480573): voltage-dependent L-type calcium channel subunit alpha-1D isoform X1 [K04851]
ITPR1 (105477623): inositol 1,4,5-trisphosphate receptor type 1 isoform X1 [K04958]
ITPR2 (105492154): inositol 1,4,5-trisphosphate receptor type 2 isoform X1 [K04959]
ITPR3 (105474470): inositol 1,4,5-trisphosphate receptor type 3 [K04960]
TRPC1 (105470001): transient receptor potential cation channel subfamily C member 1 [K04964]
KCNJ3 (105493235): G protein-activated inward rectifier potassium channel 1 isoform X1 [K04997]
GRIA1 (105482410): glutamate receptor 1 [K05197]
GRIA2 (105488623): glutamate receptor 2 [K05198]
GRIA3 (105468430): glutamate receptor 3 [K05199]
GRIA4 (105493681): glutamate receptor 4 [K05200]
GRIK1 (105472767): glutamate receptor, ionotropic kainate 1 [K05201]
GRIK2 (105478796): glutamate receptor, ionotropic kainate 2 [K05202]
GRIK3 (105494730): glutamate receptor, ionotropic kainate 3 [K05203]
GRIK4 (105476347): glutamate receptor, ionotropic kainate 4 [K05204]
GRIK5 (105495618): glutamate receptor, ionotropic kainate 5 [K05205]
GRIN1 (105471967): glutamate receptor ionotropic, NMDA 1 isoform X1 [K05208]
GRIN2A (105467787): glutamate receptor ionotropic, NMDA 2A isoform X1 [K05209]
GRIN2B (105481967): glutamate receptor ionotropic, NMDA 2B isoform X1 [K05210]
GRIN2C (105469137): glutamate receptor ionotropic, NMDA 2C isoform X2 [K05211]
GRIN2D (105478638): glutamate receptor ionotropic, NMDA 2D [K05212]
GRIN3A (105480993): glutamate receptor ionotropic, NMDA 3A isoform X1 [K05213]
GRIN3B (105487302): glutamate receptor ionotropic, NMDA 3B [K05214]
SLC1A1 (105491831): excitatory amino acid transporter 3 isoform X1 [K05612]
SLC1A2 (105471559): excitatory amino acid transporter 2 isoform X1 [K05613]
SLC1A3 (105473081): excitatory amino acid transporter 1 [K05614]
SLC1A6 (105496313): excitatory amino acid transporter 4 [K05617]
SLC1A7 (105495069): excitatory amino acid transporter 5 isoform X1 [K05618]
PLCB3 (105469511): 1-phosphatidylinositol 4,5-bisphosphate phosphodiesterase beta-3 [K05858; EC 3.1.4.11]
PLCB4 (105481530): 1-phosphatidylinositol 4,5-bisphosphate phosphodiesterase beta-4 isoform X1 [K05858; EC 3.1.4.11]
PLCB1 (105481533): 1-phosphatidylinositol 4,5-bisphosphate phosphodiesterase beta-1 isoform X1 [K05858; EC 3.1.4.11]
PLCB2 (105492354): 1-phosphatidylinositol 4,5-bisphosphate phosphodiesterase beta-2 isoform X1 [K05858; EC 3.1.4.11]
PPP3R1 (105465186): calcineurin subunit B type 1 isoform X1 [K06268]
PPP3R2 (105480992): calcineurin subunit B type 2 [K06268]
GNB3 (105484206): guanine nucleotide-binding protein G(I)/G(S)/G(T) subunit beta-3 [K07825]
GNG2 (105481826): guanine nucleotide-binding protein G(I)/G(S)/G(O) subunit gamma-2 [K07826]
ADCY1 (105494232): adenylate cyclase type 1 [K08041; EC 4.6.1.1]
ADCY2 (105489474): adenylate cyclase type 2 [K08042; EC 4.6.1.1]
ADCY3 (105479810): adenylate cyclase type 3 isoform X1 [K08043; EC 4.6.1.1]
ADCY4 (105477872): adenylate cyclase type 4 isoform X1 [K08044; EC 4.6.1.1]
ADCY5 (105470270): adenylate cyclase type 5 [K08045; EC 4.6.1.1]
ADCY6 (105492900): adenylate cyclase type 6 [K08046; EC 4.6.1.1]
ADCY7 (105492251): adenylate cyclase type 7 [K08047; EC 4.6.1.1]
ADCY8 (105492815): adenylate cyclase type 8 isoform X1 [K08048; EC 4.6.1.1]
ADCY9 (105467851): adenylate cyclase type 9 isoform X1 [K08049; EC 4.6.1.1]
DLG4 (105473169): discs large protein 4 [K11828]
SLC17A6 (105487021): vesicular glutamate transporter 2 [K12302]
SLC17A8 (105493848): vesicular glutamate transporter 3 [K12302]
SLC17A7 (105497206): vesicular glutamate transporter 1 [K12302]
SLC38A3 (105480472): sodium-coupled neutral amino acid transporter 3 [K13576]
SLC38A2 (105470085): sodium-coupled neutral amino acid transporter 2 isoform X1 [K14207]
SLC38A1 (105470086): sodium-coupled neutral amino acid transporter 1 isoform X1 [K14990]
DLGAP1 (105478829): disks large-associated protein 1 isoform X1 [K15008]
SHANK2 (105469739): SH3 and multiple ankyrin repeat domains protein [K15009]
SHANK3 (105489734): SH3 and multiple ankyrin repeat domains protein [K15009]
SHANK1 (105497337): SH3 and multiple ankyrin repeat domains protein [K15009]
HOMER1 (105475087): homer [K15010]
HOMER3 (105484919): homer [K15010]
HOMER2 (105497475): homer [K15010]
PLA2G4C (105478690): cytosolic phospholipase A2 gamma [K16342; EC 3.1.1.4]
PLA2G4A (105484603): cytosolic phospholipase A2 isoform X1 [K16342; EC 3.1.1.4]
PLA2G4F (105491717): cytosolic phospholipase A2 zeta isoform X1 [K16342; EC 3.1.1.4]
PLA2G4D (105491721): cytosolic phospholipase A2 delta isoform X1 [K16342; EC 3.1.1.4]
PLA2G4E (105491749): cytosolic phospholipase A2 epsilon isoform X1 [K16342; EC 3.1.1.4]
PLA2G4B (105493178): cytosolic phospholipase A2 beta [K16342; EC 3.1.1.4]
PRKCB (105485029): protein kinase C beta type isoform X1 [K19662; EC 2.7.11.13]
PRKCG (105497021): protein kinase C gamma type [K19663; EC 2.7.11.13]
LZTS3 (105481602): leucine zipper putative tumor suppressor 3 [K26472]
NCDN (105494699): neurochondrin [K27819]

The pathway described above: Glutamatergic synapse - Macaca nemestrina (pig-tailed macaque)
KEGG pathway mni04724
Class: Organismal Systems > Nervous system
